# snap_masked-scaffold2035-abinit-gene-0.6 targets (part 3 of 7)

Organism: Eragrostis tef
Source: PlantRegMap
Method: promoter scan with the factor's binding motif, no further support

Genes with the motif in their promoter, continued:
maker-scaffold2152-snap-gene-0.30, maker-scaffold8873-augustus-gene-0.38, maker-scaffold5841-snap-gene-2.49, snap_masked-scaffold3069-abinit-gene-0.10, maker-scaffold588-augustus-gene-0.32, maker-scaffold1794-snap-gene-0.40, maker-scaffold8349-augustus-gene-0.20, maker-scaffold3955-augustus-gene-0.17, maker-scaffold233-augustus-gene-3.25, maker-scaffold1441-augustus-gene-0.32, augustus_masked-scaffold105-abinit-gene-6.8, maker-scaffold18621-snap-gene-0.10, maker-scaffold404-augustus-gene-0.47, maker-scaffold2056-snap-gene-0.41, maker-scaffold2050-snap-gene-0.59, maker-scaffold5841-augustus-gene-2.37, maker-scaffold12490-augustus-gene-0.32, maker-scaffold1056-snap-gene-0.48, maker-scaffold3871-augustus-gene-0.4, snap_masked-scaffold1098-abinit-gene-1.18, maker-scaffold17777-augustus-gene-0.3, maker-scaffold882-augustus-gene-0.34, maker-scaffold369-snap-gene-0.12, maker-scaffold1219-augustus-gene-1.46, snap_masked-scaffold5749-abinit-gene-1.11,
maker-scaffold4725-snap-gene-1.54, maker-scaffold4314-snap-gene-2.38, snap_masked-C8470759-abinit-gene-0.1, maker-scaffold8549-augustus-gene-0.35, maker-scaffold2727-augustus-gene-0.32, maker-scaffold9504-augustus-gene-0.36, augustus_masked-scaffold346-abinit-gene-0.0, maker-scaffold2033-augustus-gene-0.37, maker-scaffold614-snap-gene-0.22, maker-scaffold233-augustus-gene-3.23, maker-scaffold5695-snap-gene-0.41, maker-scaffold6973-augustus-gene-0.23, snap_masked-scaffold1662-abinit-gene-0.20, maker-scaffold4116-snap-gene-0.35, snap_masked-scaffold1088-abinit-gene-0.3, maker-scaffold5482-snap-gene-1.65, maker-scaffold1672-snap-gene-1.44, maker-scaffold1303-snap-gene-0.40, maker-scaffold3825-augustus-gene-0.12, augustus_masked-scaffold4689-abinit-gene-0.4, maker-scaffold105-augustus-gene-6.32, maker-scaffold1022-augustus-gene-0.27, maker-scaffold2039-augustus-gene-0.3, snap_masked-scaffold2558-abinit-gene-0.9, snap_masked-scaffold7787-abinit-gene-0.8,
maker-scaffold5656-snap-gene-0.12, maker-scaffold7875-augustus-gene-0.26, snap_masked-scaffold1372-abinit-gene-1.30, maker-scaffold5362-augustus-gene-0.29, maker-scaffold174-augustus-gene-0.28, maker-scaffold404-snap-gene-0.50, maker-scaffold7880-snap-gene-1.15, augustus_masked-scaffold4382-abinit-gene-1.5, maker-scaffold1508-snap-gene-0.28, maker-scaffold9050-snap-gene-0.9, maker-scaffold4637-snap-gene-0.38, maker-scaffold263-augustus-gene-0.41, maker-scaffold8269-snap-gene-0.65, maker-scaffold5643-snap-gene-0.26, maker-scaffold1758-augustus-gene-3.30, maker-scaffold243-augustus-gene-0.32, maker-scaffold3266-augustus-gene-0.36, maker-scaffold2782-augustus-gene-2.29, snap_masked-scaffold1663-abinit-gene-0.16, maker-scaffold4156-augustus-gene-0.39, maker-scaffold2-augustus-gene-1.23, maker-scaffold2745-snap-gene-1.13, maker-scaffold1278-snap-gene-1.41, maker-scaffold2327-augustus-gene-1.34, augustus_masked-scaffold1152-abinit-gene-2.4,
maker-scaffold5896-snap-gene-0.29, maker-scaffold10128-snap-gene-0.31, maker-scaffold3678-snap-gene-0.31, snap_masked-scaffold1744-abinit-gene-0.8, maker-scaffold10638-snap-gene-0.49, maker-scaffold944-augustus-gene-1.37, maker-scaffold2261-snap-gene-1.52, maker-scaffold1327-snap-gene-4.46, maker-scaffold5290-augustus-gene-0.27, maker-scaffold14756-snap-gene-0.6, maker-scaffold4860-snap-gene-0.35, maker-scaffold8596-augustus-gene-0.41, maker-scaffold8935-snap-gene-0.18, augustus_masked-scaffold5700-abinit-gene-0.4, maker-scaffold1136-snap-gene-1.16, maker-scaffold6208-snap-gene-0.31, snap_masked-scaffold3971-abinit-gene-0.41, maker-scaffold4547-snap-gene-1.39, maker-scaffold3889-snap-gene-0.32, maker-scaffold3648-augustus-gene-0.19, maker-scaffold12892-snap-gene-0.44, maker-scaffold2600-augustus-gene-2.31, maker-scaffold2233-snap-gene-0.35, maker-scaffold8800-augustus-gene-0.41, maker-scaffold11158-augustus-gene-0.32,
maker-scaffold1028-augustus-gene-1.29, snap_masked-scaffold906-abinit-gene-1.12, augustus_masked-scaffold1277-abinit-gene-0.9, maker-scaffold8798-snap-gene-0.20, maker-scaffold1476-augustus-gene-2.14, maker-scaffold1119-snap-gene-1.36, maker-scaffold5458-augustus-gene-2.32, snap_masked-scaffold5657-abinit-gene-1.7, maker-scaffold5067-augustus-gene-0.27, maker-scaffold8669-augustus-gene-0.5, maker-scaffold2045-snap-gene-3.60, augustus_masked-scaffold5388-abinit-gene-0.5, maker-scaffold939-augustus-gene-0.35, maker-scaffold1768-augustus-gene-0.20, maker-scaffold2910-snap-gene-1.55, maker-scaffold7114-snap-gene-0.31, augustus_masked-scaffold5034-abinit-gene-0.1, augustus_masked-scaffold721-abinit-gene-0.2, maker-scaffold1595-augustus-gene-0.25, maker-scaffold6933-snap-gene-0.16, maker-scaffold3455-augustus-gene-0.33, maker-scaffold4662-snap-gene-1.42, maker-scaffold15897-snap-gene-0.5, maker-scaffold12608-snap-gene-0.27, maker-scaffold14093-snap-gene-0.23,
snap_masked-scaffold1476-abinit-gene-1.13, maker-scaffold3203-augustus-gene-0.29, snap_masked-scaffold2910-abinit-gene-1.25, snap_masked-scaffold5218-abinit-gene-0.21, augustus_masked-scaffold2629-abinit-gene-0.1, maker-scaffold1244-augustus-gene-0.10, maker-scaffold172-augustus-gene-1.18, maker-scaffold18923-augustus-gene-0.6, maker-scaffold9237-snap-gene-0.38, maker-scaffold2004-augustus-gene-1.25, maker-scaffold13803-augustus-gene-0.25, maker-scaffold1279-snap-gene-1.47, maker-scaffold10960-snap-gene-0.45, maker-scaffold52-augustus-gene-0.26, maker-scaffold3050-augustus-gene-0.28, augustus_masked-scaffold6441-abinit-gene-0.3, maker-scaffold568-augustus-gene-0.40, maker-scaffold7126-snap-gene-0.46, maker-scaffold2336-augustus-gene-0.21, maker-scaffold2079-augustus-gene-0.32, maker-scaffold2782-augustus-gene-2.30, maker-scaffold15171-snap-gene-0.23, maker-scaffold3682-augustus-gene-1.34, maker-scaffold1304-snap-gene-0.42, maker-scaffold4159-snap-gene-0.21,
maker-scaffold9006-snap-gene-0.25, maker-scaffold8920-snap-gene-0.7, augustus_masked-scaffold5043-abinit-gene-0.4, snap_masked-scaffold1219-abinit-gene-1.20, maker-scaffold8825-snap-gene-0.45, maker-scaffold8371-snap-gene-0.29, maker-scaffold3234-augustus-gene-0.55, maker-scaffold5160-snap-gene-0.48, maker-scaffold2404-snap-gene-0.43, maker-scaffold6549-augustus-gene-0.39, augustus_masked-scaffold8420-abinit-gene-0.3, maker-scaffold4856-augustus-gene-0.39, maker-scaffold5159-snap-gene-1.49, maker-scaffold722-snap-gene-3.36, maker-scaffold1505-snap-gene-0.14, maker-scaffold1282-snap-gene-1.42, maker-scaffold1782-snap-gene-0.33, maker-scaffold126-augustus-gene-0.27, maker-scaffold13567-snap-gene-0.19, maker-scaffold5344-snap-gene-0.13, maker-scaffold2223-snap-gene-0.21, augustus_masked-scaffold2854-abinit-gene-0.4, maker-scaffold4129-augustus-gene-0.28, snap_masked-scaffold21987-abinit-gene-0.1, augustus_masked-scaffold173-abinit-gene-0.7,
maker-scaffold2141-snap-gene-0.34, maker-scaffold3908-augustus-gene-1.32, maker-scaffold11235-snap-gene-0.12, augustus_masked-scaffold6383-abinit-gene-2.3, maker-scaffold2163-snap-gene-1.49, maker-scaffold4197-snap-gene-0.15, maker-scaffold547-augustus-gene-0.16, maker-scaffold3685-augustus-gene-1.44, maker-scaffold11318-snap-gene-0.8, maker-scaffold4451-augustus-gene-2.56, maker-scaffold4599-snap-gene-0.49, snap_masked-scaffold3359-abinit-gene-0.6, maker-scaffold2244-augustus-gene-1.54, maker-scaffold1067-snap-gene-0.32, maker-scaffold51-augustus-gene-4.12, snap_masked-scaffold416-abinit-gene-1.16, maker-scaffold2312-snap-gene-1.57, maker-scaffold4983-snap-gene-0.35, snap_masked-scaffold5148-abinit-gene-0.10, maker-scaffold5133-snap-gene-0.38, maker-scaffold4605-augustus-gene-0.30, maker-scaffold1468-augustus-gene-0.33, maker-scaffold205-augustus-gene-0.9, augustus_masked-scaffold1433-abinit-gene-0.1, maker-scaffold647-snap-gene-2.49,
maker-scaffold9955-augustus-gene-0.21, maker-scaffold2397-augustus-gene-3.25, maker-scaffold917-snap-gene-0.36, augustus_masked-scaffold1068-abinit-gene-2.0, maker-scaffold725-snap-gene-1.32, maker-scaffold472-snap-gene-0.17, maker-scaffold3202-snap-gene-0.11, maker-scaffold8816-augustus-gene-0.37, maker-scaffold2500-augustus-gene-0.29, maker-scaffold458-snap-gene-1.52, maker-scaffold4660-augustus-gene-0.18, maker-scaffold590-augustus-gene-0.37, maker-scaffold6823-snap-gene-1.31, maker-scaffold6433-snap-gene-0.3, snap_masked-scaffold2104-abinit-gene-0.14, snap_masked-scaffold515-abinit-gene-0.28, maker-scaffold3701-augustus-gene-0.37, maker-scaffold651-augustus-gene-0.37, maker-scaffold2192-augustus-gene-1.32, maker-scaffold2910-snap-gene-1.56, augustus_masked-scaffold2153-abinit-gene-1.0, maker-scaffold1102-snap-gene-0.40, maker-scaffold7461-snap-gene-0.21, maker-scaffold5345-snap-gene-0.42, maker-scaffold9975-snap-gene-0.51,
maker-scaffold6362-snap-gene-0.8, snap_masked-scaffold2397-abinit-gene-1.26, augustus_masked-scaffold3423-abinit-gene-0.13, maker-scaffold17126-augustus-gene-0.9, snap_masked-scaffold2389-abinit-gene-0.19, maker-scaffold4924-snap-gene-1.37, maker-scaffold4003-snap-gene-0.32, maker-scaffold1433-snap-gene-1.56, maker-scaffold6439-snap-gene-0.34, snap_masked-scaffold116-abinit-gene-1.12, augustus_masked-scaffold1768-abinit-gene-0.5, maker-scaffold5062-augustus-gene-2.42, maker-scaffold8505-snap-gene-0.28, maker-scaffold929-snap-gene-0.27, maker-scaffold3247-snap-gene-0.40, snap_masked-scaffold8112-abinit-gene-0.11, maker-scaffold1769-augustus-gene-0.23, maker-scaffold146-snap-gene-0.38, maker-scaffold3368-snap-gene-2.18, maker-scaffold11387-augustus-gene-0.14, maker-scaffold3550-augustus-gene-1.36, maker-scaffold1875-augustus-gene-0.35, maker-scaffold9442-augustus-gene-0.39, maker-scaffold256-snap-gene-0.49, maker-scaffold1404-snap-gene-1.32,
maker-scaffold3908-augustus-gene-2.24, augustus_masked-scaffold252-abinit-gene-0.4, maker-scaffold7145-augustus-gene-0.40, augustus_masked-scaffold11118-abinit-gene-0.1, maker-scaffold2578-augustus-gene-0.32, maker-scaffold370-augustus-gene-2.34, maker-scaffold11892-augustus-gene-0.10, maker-scaffold5379-snap-gene-0.16, snap_masked-scaffold707-abinit-gene-0.20, maker-scaffold1490-augustus-gene-1.42, maker-scaffold4426-snap-gene-0.24, maker-scaffold5709-snap-gene-0.41, snap_masked-scaffold5426-abinit-gene-0.20, augustus_masked-scaffold405-abinit-gene-0.3, maker-scaffold9147-snap-gene-0.29, augustus_masked-scaffold11034-abinit-gene-0.5, maker-scaffold1597-snap-gene-1.42, maker-scaffold14131-snap-gene-0.14, maker-scaffold263-augustus-gene-1.30, maker-scaffold8435-snap-gene-0.22, maker-scaffold5995-snap-gene-1.43, snap_masked-scaffold8084-abinit-gene-0.11, snap_masked-scaffold562-abinit-gene-3.7, maker-scaffold493-snap-gene-0.30, maker-scaffold1365-snap-gene-1.57,
maker-scaffold766-snap-gene-0.51, maker-scaffold13762-snap-gene-0.3, maker-scaffold10335-snap-gene-0.12, snap_masked-scaffold3250-abinit-gene-0.24, augustus_masked-scaffold3770-abinit-gene-0.0, maker-scaffold1502-augustus-gene-0.23, snap_masked-scaffold4451-abinit-gene-2.42, maker-scaffold7921-augustus-gene-1.46, maker-scaffold1197-augustus-gene-4.18, maker-scaffold3579-augustus-gene-1.28, maker-scaffold4318-augustus-gene-0.27, maker-scaffold1884-snap-gene-0.22, maker-scaffold166-snap-gene-0.34, maker-scaffold6031-augustus-gene-0.61, maker-scaffold4671-augustus-gene-0.35, maker-scaffold8817-augustus-gene-0.15, snap_masked-scaffold559-abinit-gene-0.11, maker-scaffold3646-augustus-gene-0.20, maker-scaffold9234-snap-gene-0.30, snap_masked-scaffold3785-abinit-gene-0.29, snap_masked-scaffold2393-abinit-gene-0.21, augustus_masked-scaffold8542-abinit-gene-0.0, maker-scaffold2161-snap-gene-0.41, maker-scaffold7128-snap-gene-1.27, maker-scaffold4798-snap-gene-2.59,
maker-scaffold9069-augustus-gene-0.23, maker-scaffold116-snap-gene-1.30, maker-scaffold2301-augustus-gene-1.48, augustus_masked-scaffold1894-abinit-gene-0.7, maker-scaffold12020-augustus-gene-0.5, maker-scaffold7216-snap-gene-0.37, maker-scaffold3146-augustus-gene-0.16, augustus_masked-scaffold4190-abinit-gene-1.4, snap_masked-scaffold4696-abinit-gene-1.14, maker-scaffold3039-augustus-gene-1.28, maker-scaffold215-snap-gene-0.17, maker-scaffold3958-augustus-gene-2.28, snap_masked-scaffold3475-abinit-gene-0.22, maker-scaffold3703-snap-gene-0.19, snap_masked-scaffold11367-abinit-gene-0.26, maker-scaffold512-snap-gene-0.32, maker-scaffold738-augustus-gene-0.31, maker-scaffold683-augustus-gene-0.47, augustus_masked-scaffold6884-abinit-gene-0.3, snap_masked-scaffold4406-abinit-gene-0.17, maker-scaffold2063-augustus-gene-1.33, maker-scaffold3198-augustus-gene-0.15, maker-scaffold2395-snap-gene-0.32, maker-scaffold2391-augustus-gene-0.25, maker-scaffold655-snap-gene-0.32,
maker-scaffold6117-snap-gene-0.23, maker-scaffold2212-augustus-gene-0.43, maker-scaffold212-snap-gene-1.35, snap_masked-scaffold119-abinit-gene-0.9, maker-scaffold1154-snap-gene-0.31, maker-scaffold7076-snap-gene-0.30, augustus_masked-scaffold5912-abinit-gene-0.4, maker-scaffold2033-augustus-gene-0.41, maker-scaffold6359-snap-gene-0.24, maker-scaffold10284-augustus-gene-0.46, maker-scaffold1210-snap-gene-0.34, maker-scaffold5256-snap-gene-0.22, maker-scaffold3628-augustus-gene-0.33, maker-scaffold2046-snap-gene-0.40, maker-scaffold2628-snap-gene-0.50, maker-scaffold4874-augustus-gene-0.31, augustus_masked-scaffold51-abinit-gene-1.15, maker-scaffold7250-snap-gene-0.25, maker-scaffold6207-snap-gene-0.32, maker-scaffold4382-augustus-gene-1.45, augustus_masked-scaffold8545-abinit-gene-0.5, maker-scaffold563-snap-gene-0.40, maker-scaffold6995-snap-gene-0.10, maker-scaffold7419-snap-gene-0.29, maker-scaffold4959-augustus-gene-0.19,
maker-scaffold433-augustus-gene-2.61, snap_masked-scaffold2730-abinit-gene-0.25, augustus_masked-scaffold51-abinit-gene-0.8, maker-scaffold7272-snap-gene-0.18, maker-scaffold5048-snap-gene-0.15, maker-scaffold3705-snap-gene-2.45, maker-scaffold1617-snap-gene-0.43, maker-scaffold1376-augustus-gene-1.29, maker-scaffold13588-snap-gene-0.25, snap_masked-scaffold7119-abinit-gene-0.8, maker-scaffold2131-augustus-gene-0.19, maker-scaffold2847-augustus-gene-2.33, maker-scaffold5789-snap-gene-0.35, augustus_masked-scaffold2578-abinit-gene-0.5, maker-scaffold173-snap-gene-0.28, augustus_masked-scaffold8800-abinit-gene-0.13, maker-scaffold2759-augustus-gene-0.18, maker-scaffold10056-augustus-gene-0.13, snap_masked-scaffold1020-abinit-gene-0.28, maker-scaffold3682-augustus-gene-0.23, maker-scaffold7915-snap-gene-0.12, maker-scaffold1524-augustus-gene-0.31, maker-scaffold16862-augustus-gene-0.10, maker-scaffold5240-augustus-gene-1.34, maker-scaffold5075-augustus-gene-0.35,
augustus_masked-scaffold1039-abinit-gene-0.9, maker-scaffold3402-snap-gene-0.30, maker-scaffold825-snap-gene-0.25, snap_masked-scaffold10916-abinit-gene-0.10, snap_masked-scaffold589-abinit-gene-1.6, maker-scaffold4928-augustus-gene-0.29, maker-scaffold3560-augustus-gene-1.27, snap_masked-scaffold8126-abinit-gene-0.7, maker-scaffold7686-augustus-gene-1.48, maker-scaffold5350-augustus-gene-0.43, maker-scaffold6398-augustus-gene-0.31, maker-scaffold8431-snap-gene-0.24, maker-scaffold1402-augustus-gene-0.41, augustus_masked-scaffold17489-abinit-gene-0.3, maker-scaffold5165-augustus-gene-0.20, augustus_masked-scaffold803-abinit-gene-1.14, maker-scaffold15813-snap-gene-0.20, maker-scaffold2640-augustus-gene-0.38, maker-scaffold762-snap-gene-1.37, augustus_masked-scaffold4703-abinit-gene-1.15, snap_masked-scaffold1054-abinit-gene-0.25, maker-scaffold5398-snap-gene-0.29, snap_masked-scaffold10721-abinit-gene-0.12, maker-scaffold3861-augustus-gene-0.22, snap_masked-scaffold3230-abinit-gene-0.19,
maker-scaffold1370-snap-gene-0.21, snap_masked-scaffold2301-abinit-gene-2.21, maker-scaffold1278-augustus-gene-1.29, maker-scaffold21854-augustus-gene-0.4, snap_masked-scaffold7999-abinit-gene-0.19, maker-scaffold10181-augustus-gene-0.14, augustus_masked-scaffold2802-abinit-gene-0.1, snap_masked-scaffold616-abinit-gene-0.28, maker-scaffold2530-augustus-gene-0.37, augustus_masked-scaffold1300-abinit-gene-3.4, maker-scaffold4730-augustus-gene-0.28, maker-scaffold3868-augustus-gene-0.29, maker-scaffold3764-augustus-gene-0.32, maker-scaffold554-snap-gene-0.38, maker-scaffold4435-augustus-gene-0.39, maker-scaffold12446-augustus-gene-0.20, maker-scaffold4179-snap-gene-0.32, maker-scaffold1795-augustus-gene-1.42, maker-scaffold8073-augustus-gene-1.18, maker-scaffold11984-snap-gene-0.7, maker-scaffold2497-augustus-gene-0.39, maker-scaffold1697-snap-gene-0.37, maker-scaffold1476-augustus-gene-0.41, maker-scaffold2930-snap-gene-1.41, maker-scaffold1733-snap-gene-1.24,
maker-scaffold8324-snap-gene-0.28, maker-scaffold7538-snap-gene-0.28, maker-scaffold8322-augustus-gene-0.23, snap_masked-scaffold3150-abinit-gene-0.8, maker-scaffold373-snap-gene-1.59, maker-scaffold788-augustus-gene-0.23, augustus_masked-scaffold2966-abinit-gene-0.3, maker-scaffold1934-augustus-gene-0.43, snap_masked-scaffold4011-abinit-gene-0.12, snap_masked-scaffold5782-abinit-gene-0.11, snap_masked-scaffold4288-abinit-gene-0.34, maker-scaffold1570-augustus-gene-0.36, maker-scaffold3829-augustus-gene-0.51, maker-scaffold3698-snap-gene-0.23, maker-scaffold4663-augustus-gene-0.25, maker-scaffold523-snap-gene-0.12, maker-scaffold5634-augustus-gene-0.31, maker-scaffold1820-augustus-gene-1.37, maker-scaffold2214-augustus-gene-0.35, maker-scaffold2749-snap-gene-0.44, maker-scaffold2161-snap-gene-0.46, maker-scaffold2910-augustus-gene-1.46, augustus_masked-scaffold1309-abinit-gene-2.13, maker-scaffold16117-snap-gene-0.2, snap_masked-scaffold1682-abinit-gene-0.16,
maker-scaffold6412-augustus-gene-0.23, augustus_masked-C8355291-abinit-gene-0.0, maker-scaffold3548-augustus-gene-1.41, maker-scaffold6571-snap-gene-0.28, maker-scaffold1182-augustus-gene-0.27, maker-scaffold1004-snap-gene-0.43, maker-scaffold8755-snap-gene-0.11, maker-scaffold5780-augustus-gene-1.56, maker-scaffold7030-snap-gene-0.52, maker-scaffold2381-snap-gene-0.40, maker-scaffold17828-snap-gene-0.3, augustus_masked-scaffold4359-abinit-gene-2.1, maker-scaffold4397-snap-gene-0.29, maker-scaffold5079-augustus-gene-0.26, snap_masked-scaffold1753-abinit-gene-0.13, maker-scaffold6468-augustus-gene-0.41, maker-scaffold3716-augustus-gene-1.28, maker-scaffold4431-snap-gene-1.45, maker-scaffold3134-augustus-gene-0.29, maker-scaffold904-snap-gene-0.50, maker-scaffold2649-augustus-gene-0.14, maker-scaffold1985-snap-gene-0.32, maker-scaffold589-augustus-gene-1.16, maker-scaffold2641-snap-gene-0.31, maker-scaffold3436-snap-gene-0.35,
augustus_masked-scaffold6292-abinit-gene-0.0, augustus_masked-scaffold3293-abinit-gene-0.0, maker-scaffold202-snap-gene-0.35, maker-scaffold9950-augustus-gene-0.7, maker-scaffold6429-snap-gene-0.34, maker-scaffold3244-snap-gene-1.40, maker-scaffold3370-augustus-gene-0.4, maker-scaffold3678-snap-gene-0.30, snap_masked-scaffold1662-abinit-gene-0.26, augustus_masked-scaffold26-abinit-gene-0.0, maker-scaffold1515-augustus-gene-0.30, maker-scaffold3682-augustus-gene-1.31, maker-scaffold640-snap-gene-1.24, augustus_masked-scaffold556-abinit-gene-0.8, snap_masked-scaffold279-abinit-gene-0.6, snap_masked-scaffold1346-abinit-gene-0.23, maker-scaffold768-augustus-gene-0.30, maker-scaffold105-augustus-gene-3.41, maker-scaffold6094-snap-gene-0.29, maker-scaffold6042-augustus-gene-0.32, maker-scaffold3591-snap-gene-1.47, maker-scaffold2975-snap-gene-3.40, maker-scaffold2345-augustus-gene-1.26, augustus_masked-scaffold6901-abinit-gene-0.2, augustus_masked-scaffold6062-abinit-gene-0.3,
maker-scaffold1628-augustus-gene-1.49, maker-scaffold775-snap-gene-0.24, maker-scaffold5350-snap-gene-0.56, maker-scaffold4711-snap-gene-0.15, snap_masked-scaffold2172-abinit-gene-0.11, maker-scaffold3338-augustus-gene-1.22, maker-scaffold5900-augustus-gene-0.20, maker-scaffold2807-snap-gene-0.43, maker-scaffold489-augustus-gene-2.51, snap_masked-scaffold2400-abinit-gene-2.29, maker-scaffold11922-augustus-gene-0.25, maker-scaffold3096-augustus-gene-0.25, maker-scaffold7165-augustus-gene-0.24, maker-scaffold6533-snap-gene-0.52, maker-scaffold5062-snap-gene-1.26, augustus_masked-scaffold4156-abinit-gene-0.10, maker-scaffold2443-snap-gene-1.38, maker-scaffold2972-snap-gene-1.60, maker-scaffold8182-augustus-gene-0.13, maker-scaffold1562-snap-gene-0.51, snap_masked-scaffold2777-abinit-gene-0.18, maker-scaffold2471-augustus-gene-0.15, augustus_masked-scaffold7369-abinit-gene-0.2, maker-scaffold765-augustus-gene-0.17, maker-scaffold610-snap-gene-4.31,
snap_masked-scaffold11-abinit-gene-0.6, maker-scaffold1326-snap-gene-0.38, maker-scaffold3223-augustus-gene-0.34, maker-scaffold4349-augustus-gene-2.37, maker-scaffold9872-augustus-gene-0.29, maker-scaffold1911-augustus-gene-0.30, maker-scaffold3574-augustus-gene-0.14, snap_masked-scaffold1697-abinit-gene-1.21, maker-scaffold9457-snap-gene-0.7, maker-scaffold4802-snap-gene-1.32, maker-scaffold10879-snap-gene-0.37, maker-scaffold8554-snap-gene-1.23, maker-scaffold3135-snap-gene-0.28, maker-scaffold1387-snap-gene-0.45, maker-scaffold867-snap-gene-2.25, maker-scaffold2113-snap-gene-1.23, augustus_masked-scaffold4642-abinit-gene-0.0, maker-scaffold3695-augustus-gene-0.24, augustus_masked-scaffold8814-abinit-gene-0.5, maker-scaffold2244-augustus-gene-3.32, maker-scaffold7836-augustus-gene-0.14, maker-scaffold4305-snap-gene-0.40, snap_masked-scaffold6837-abinit-gene-0.12, maker-scaffold7545-augustus-gene-0.40, maker-scaffold7943-augustus-gene-0.23,
maker-scaffold3009-snap-gene-0.36, maker-scaffold1528-snap-gene-1.5, maker-scaffold6079-snap-gene-0.20, maker-scaffold1464-augustus-gene-0.50, maker-scaffold35-snap-gene-0.31, maker-scaffold1604-snap-gene-0.26, maker-scaffold2138-snap-gene-0.27, maker-scaffold3824-augustus-gene-0.16, maker-scaffold1824-snap-gene-0.49, maker-scaffold2606-snap-gene-1.23, maker-scaffold4226-snap-gene-0.39, maker-scaffold6824-augustus-gene-0.30, maker-scaffold782-augustus-gene-1.31, maker-scaffold1452-snap-gene-0.52, maker-C8336743-snap-gene-0.3, augustus_masked-scaffold3102-abinit-gene-0.8, maker-scaffold3266-augustus-gene-0.35, maker-scaffold2675-snap-gene-0.35, maker-scaffold4703-snap-gene-1.65, maker-scaffold624-snap-gene-1.36, maker-scaffold1577-snap-gene-0.37, maker-scaffold3548-augustus-gene-2.50, snap_masked-scaffold9501-abinit-gene-0.8, augustus_masked-scaffold10511-abinit-gene-0.0, maker-scaffold3495-snap-gene-0.45,
maker-scaffold8444-snap-gene-1.25, snap_masked-scaffold5772-abinit-gene-0.10, augustus_masked-scaffold4857-abinit-gene-0.3, maker-scaffold7825-augustus-gene-0.15, maker-scaffold5094-augustus-gene-0.31, maker-scaffold1932-snap-gene-0.38, maker-scaffold8431-snap-gene-0.20, maker-scaffold3550-snap-gene-0.33, maker-scaffold1384-snap-gene-0.22, augustus_masked-scaffold5946-abinit-gene-0.0, maker-scaffold1197-snap-gene-1.52, maker-scaffold105-augustus-gene-2.53, maker-scaffold4363-snap-gene-0.17, maker-scaffold606-augustus-gene-0.17, maker-scaffold3578-augustus-gene-2.31, snap_masked-scaffold2205-abinit-gene-1.20, maker-scaffold4710-snap-gene-0.17, maker-scaffold3334-snap-gene-1.40, maker-scaffold2914-snap-gene-1.58, maker-scaffold773-snap-gene-0.32, snap_masked-scaffold2850-abinit-gene-1.7, maker-scaffold711-augustus-gene-0.31, maker-scaffold634-snap-gene-0.45, snap_masked-scaffold955-abinit-gene-1.19, maker-scaffold2972-snap-gene-0.25,
maker-scaffold3042-augustus-gene-0.35, maker-scaffold6345-augustus-gene-1.23, maker-scaffold12918-augustus-gene-0.5, maker-scaffold3333-snap-gene-0.47, maker-scaffold5153-augustus-gene-0.49, maker-scaffold473-augustus-gene-0.20, maker-scaffold3965-augustus-gene-1.29, maker-scaffold1639-augustus-gene-1.16, maker-scaffold12818-snap-gene-0.38, maker-scaffold3167-snap-gene-2.25, augustus_masked-scaffold1395-abinit-gene-0.1, maker-scaffold699-augustus-gene-0.20, maker-scaffold116-augustus-gene-0.39, maker-scaffold2416-snap-gene-0.10, maker-scaffold1952-snap-gene-0.46, maker-scaffold4514-augustus-gene-0.15, maker-scaffold3605-snap-gene-0.24, maker-scaffold27-snap-gene-0.34, maker-scaffold6631-snap-gene-0.34, augustus_masked-scaffold4201-abinit-gene-1.0, maker-scaffold3942-augustus-gene-1.38, maker-scaffold608-augustus-gene-0.28, maker-scaffold1062-snap-gene-0.35, maker-scaffold6047-snap-gene-1.19, maker-scaffold3531-augustus-gene-0.26,
maker-scaffold101-augustus-gene-0.26, maker-scaffold2551-snap-gene-0.41, maker-scaffold7614-snap-gene-0.18, maker-scaffold89-augustus-gene-1.38, augustus_masked-scaffold1866-abinit-gene-0.9, maker-scaffold3784-snap-gene-0.44, maker-scaffold9320-snap-gene-0.36, maker-scaffold1854-snap-gene-0.17, augustus_masked-scaffold875-abinit-gene-0.3, maker-scaffold939-augustus-gene-0.37, maker-scaffold2209-augustus-gene-0.26, maker-scaffold6436-snap-gene-0.23, maker-scaffold1407-augustus-gene-0.27, maker-scaffold22-snap-gene-1.26, maker-scaffold519-augustus-gene-0.21, maker-scaffold3668-snap-gene-1.51, maker-scaffold1646-snap-gene-0.33, maker-scaffold6435-snap-gene-0.55, augustus_masked-scaffold14164-abinit-gene-0.1, maker-scaffold4272-augustus-gene-0.22, snap_masked-scaffold4524-abinit-gene-0.14, maker-scaffold389-augustus-gene-0.43, maker-scaffold4011-augustus-gene-0.31, maker-scaffold425-augustus-gene-0.39, maker-scaffold974-augustus-gene-0.42,
maker-scaffold902-snap-gene-1.33, maker-scaffold1314-augustus-gene-4.38, maker-scaffold8337-augustus-gene-0.16, maker-scaffold1523-snap-gene-3.51, maker-scaffold6271-augustus-gene-0.27, maker-scaffold4380-augustus-gene-2.25, maker-scaffold4193-snap-gene-0.4, maker-scaffold882-augustus-gene-0.37, maker-scaffold783-snap-gene-2.27, augustus_masked-scaffold9978-abinit-gene-0.9, maker-scaffold5181-augustus-gene-0.28, maker-scaffold2676-augustus-gene-0.57, augustus_masked-scaffold6238-abinit-gene-0.5, maker-scaffold415-snap-gene-0.30, maker-scaffold2739-snap-gene-1.31, maker-scaffold1798-snap-gene-0.50, maker-scaffold5660-snap-gene-0.33, maker-scaffold11766-augustus-gene-0.14, snap_masked-scaffold1649-abinit-gene-0.6, maker-scaffold1280-augustus-gene-1.39, snap_masked-scaffold3973-abinit-gene-0.15, augustus_masked-scaffold3244-abinit-gene-1.0, maker-scaffold3548-augustus-gene-2.44, maker-scaffold783-augustus-gene-2.23, maker-scaffold6292-snap-gene-0.30,
maker-scaffold5925-snap-gene-0.27, maker-scaffold4570-augustus-gene-0.31, maker-scaffold3267-augustus-gene-0.27, maker-scaffold3648-snap-gene-2.19, snap_masked-scaffold3707-abinit-gene-1.21, maker-scaffold3522-snap-gene-2.30, maker-scaffold925-snap-gene-3.36, augustus_masked-scaffold3223-abinit-gene-1.5, maker-scaffold5621-augustus-gene-0.16, augustus_masked-scaffold806-abinit-gene-1.8, maker-scaffold4117-augustus-gene-0.39, maker-scaffold438-snap-gene-1.18, snap_masked-scaffold4026-abinit-gene-1.27, maker-scaffold2261-snap-gene-0.47, maker-scaffold206-snap-gene-0.26, maker-scaffold1125-augustus-gene-0.28, maker-scaffold6101-snap-gene-0.22, maker-scaffold2342-augustus-gene-0.26, maker-scaffold5489-snap-gene-0.30, snap_masked-scaffold5297-abinit-gene-0.26, maker-scaffold2318-snap-gene-1.47, maker-scaffold2264-augustus-gene-0.43, maker-scaffold2028-snap-gene-0.32, maker-scaffold2300-snap-gene-1.19, maker-scaffold7931-augustus-gene-0.30,
maker-scaffold461-snap-gene-1.36, maker-scaffold11836-augustus-gene-0.37, maker-scaffold150-augustus-gene-0.28, maker-scaffold4940-augustus-gene-0.27, maker-scaffold5489-snap-gene-0.32, augustus_masked-C8540799-abinit-gene-0.0, snap_masked-scaffold9560-abinit-gene-0.23, maker-scaffold5917-augustus-gene-0.8, augustus_masked-scaffold974-abinit-gene-2.0, maker-scaffold643-snap-gene-1.47, maker-scaffold1052-snap-gene-2.33, maker-scaffold4435-augustus-gene-0.37, maker-scaffold1590-snap-gene-0.30, augustus_masked-scaffold6096-abinit-gene-0.0, maker-scaffold179-snap-gene-0.24, maker-scaffold2368-augustus-gene-1.45, snap_masked-scaffold4349-abinit-gene-1.26, maker-scaffold21530-snap-gene-0.6, maker-scaffold1646-snap-gene-0.31, maker-scaffold1097-snap-gene-0.36, maker-scaffold6523-snap-gene-0.47, augustus_masked-C8545231-abinit-gene-0.0, maker-scaffold2660-augustus-gene-0.22, snap_masked-scaffold19415-abinit-gene-0.2, maker-scaffold2840-snap-gene-0.38,
maker-scaffold5306-augustus-gene-1.34, maker-scaffold773-snap-gene-0.35, maker-scaffold6407-snap-gene-0.32, snap_masked-scaffold6059-abinit-gene-0.12, maker-scaffold643-snap-gene-1.54, snap_masked-scaffold1822-abinit-gene-1.30, maker-scaffold4249-snap-gene-1.36, maker-scaffold3816-augustus-gene-1.13, maker-scaffold1532-snap-gene-0.31, maker-scaffold7786-snap-gene-0.32, maker-scaffold6918-augustus-gene-0.22, maker-scaffold4064-snap-gene-1.28, maker-scaffold1021-snap-gene-0.22, maker-scaffold1020-augustus-gene-0.38, maker-scaffold1082-augustus-gene-0.30, maker-scaffold1224-snap-gene-0.27, augustus_masked-scaffold3349-abinit-gene-0.8, maker-scaffold1807-snap-gene-0.8, maker-scaffold3612-augustus-gene-0.16, maker-scaffold2209-snap-gene-1.55, augustus_masked-scaffold2684-abinit-gene-0.3, maker-scaffold5695-augustus-gene-0.33, maker-scaffold370-augustus-gene-2.37, snap_masked-scaffold4910-abinit-gene-0.17, maker-scaffold933-augustus-gene-0.35
